Phytoene biosynthesis in Streptomyces turgidiscabies Car8

Class: Carotenoid biosynthesis. Proteins placed by automatic annotation (unreviewed entries).

Other members. Genes: hpnD (STRTUCAR8_09130, L7F8E4)
